A KEGG organism pathway
Organism: Brucella suis 1330 (Prokaryotes > Bacteria > Alphaproteobacteria > Brucella)
The steps and any description are KEGG's general ones. This genome's genes are matched to them by orthology.

[Reaction sequence 1]
1) Sulfate <=> Adenylyl sulfate. ATP + Sulfate <=> Diphosphate + Adenylyl sulfate (R00529, EC 2.7.7.4). Catalysed by bifunctional enzyme CysN/CysC: cysNC (BR0194); sulfate adenylyltransferase subunit 2: cysD (BR0193).
2) Adenylyl sulfate => 3'-Phosphoadenylyl sulfate. ATP + Adenylyl sulfate <=> ADP + 3'-Phosphoadenylyl sulfate (R00509, EC 2.7.1.25). Catalysed by bifunctional enzyme CysN/CysC: cysNC.
3) 3'-Phosphoadenylyl sulfate => Sulfite. Thioredoxin + 3'-Phosphoadenylyl sulfate <=> Thioredoxin disulfide + Sulfite + Adenosine 3',5'-bisphosphate (R02021, EC 1.8.4.8). Catalysed by phosphoadenosine phosphosulfate reductase: cysH (BR0182).
4) Sulfite <=> Hydrogen sulfide. Hydrogen sulfide + 3 NADP+ + 3 H2O <=> Sulfite + 3 NADPH + 3 H+ (R00858, EC 1.8.1.2). Catalysed by sulfite reductase (NADPH) flavoprotein alpha-component: BRA0233; sulfite reductase (NADPH) hemoprotein beta-component: cysI (BR0181).

[Reaction sequence 2]
1) L-Serine => O-Acetyl-L-serine. L-Serine + Acetyl-CoA <=> O-Acetyl-L-serine + CoA (R00586, EC 2.3.1.30). Catalysed by serine O-acetyltransferase: cysE (BR1262).
2) O-Acetyl-L-serine + Hydrogen sulfide => L-Cysteine. O-Acetyl-L-serine + Hydrogen sulfide <=> L-Cysteine + Acetate (R00897, EC 2.5.1.47). Catalysed by cysteine synthase: BR1053.

[Further reactions]
3-(Methylthio)propanoyl-CoA => 3-(Methylthio)acryloyl-CoA. 3-(Methylthio)propanoyl-CoA + Acceptor <=> 3-(Methylthio)acryloyl-CoA + Reduced acceptor (R11130, EC 1.3.99.41). Catalysed by 3-(methylsulfanyl)propanoyl-CoA dehydrogenase: BR0412, BRA0795.
Thiosulfate => Tetrathionate. 2 Thiosulfate + 2 Ferricytochrome c <=> Tetrathionate + 2 Ferrocytochrome c (R00029, EC 1.8.2.2). Catalysed by thiosulfate dehydrogenase: BRA0353.
3'-Phosphoadenylyl sulfate => Adenylyl sulfate. 3'-Phosphoadenylyl sulfate + H2O <=> Adenylyl sulfate + Orthophosphate (R00508, EC 3.1.3.7). Catalysed by 3'(2'), 5'-bisphosphate nucleotidase: cysQ (BR0195).
O-Succinyl-L-homoserine + Hydrogen sulfide => Succinate + L-Homocysteine. O-Succinyl-L-homoserine + Hydrogen sulfide <=> L-Homocysteine + Succinate (R01288, EC 2.5.1.-). Catalysed by O-succinylhomoserine sulfhydrylase: metZ (BR0305).
Thiosulfate => Sulfite. Thiosulfate + Cyanide ion <=> Sulfite + Thiocyanate (R01931, EC 2.8.1.1). Catalysed by thiosulfate/3-mercaptopyruvate sulfurtransferase: BR1055.
L-Homoserine => O-Succinyl-L-homoserine. Succinyl-CoA + L-Homoserine <=> CoA + O-Succinyl-L-homoserine (R01777, EC 2.3.1.46). Catalysed by homoserine O-succinyltransferase/O-acetyltransferase: metA (BRA0486).

[Other genes on the map]
BR1330: sulfate ABC transporter, sulfate-binding protein, putative [K02048]
BR0107: sulfate ABC transporter, sulfate-binding protein [K23163]
BR0108: sulfate ABC transporter, permease protein [K02046]
BR1329: sulfate ABC transporter, permease protein, putative [K02046]
cysW-1 (BR0109): sulfate ABC transporter, permease protein [K02047]
cysW-2 (BR1328): sulfate ABC transporter, permease protein [K02047]
BR0110: sulfate ABC transporter, ATP-binding protein, putative [K02045; EC 7.3.2.3]
BRA0284: ABC transporter, periplasmic binding protein, putative [K15553]
BRA1186: taurine ABC transporter, taurine-binding protein [K15553]
BRA0285: ABC transporter, permease protein [K15554]
BRA1188: taurine ABC transporter, permease protein [K15554]
BRA0286: ABC transporter, ATP binding protein [K15555; EC 7.6.2.14]
BRA1187: taurine ABC transporter, ATP-binding protein [K15555; EC 7.6.2.14]

Name of this pathway: Sulfur metabolism - Brucella suis 1330
KEGG pathway bms00920
Class: Metabolism > Energy metabolism

[Modules complete in this genome]
Cysteine biosynthesis, serine => cysteine (M00021)
Assimilatory sulfate reduction, sulfate => H2S (M00176)
